AGORA2 Enterococcus durans IPLA 655: Vitamin B6 metabolism
Organism: Enterococcus durans IPLA 655
4 reactions and 4 genes.

reaction | equation | compartment | EC | gene rule | PMID
E4PD: Erythrose 4-phosphate dehydrogenase | D-Erythrose 4-phosphate + H2O + NAD+ ⇌ 4-Phospho-D-erythronate + 2 H+ + NADH | cytosol | 1.2.1.72 | 1288492.4.1232.peg or 1288492.4.1634.peg | -
PERD: Erythronate 4-phosphate (4per) dehydrogenase | 4-Phospho-D-erythronate + NAD+ ⇌ H+ + NADH + 2-Oxo-3-hydroxy-4-phosphobutanoate | cytosol | 1.1.1.290 | 1288492.4.685_4.peg | -
PLPS: Pyridoxine biosynthesis glutamine amidotransferase | Glyceraldehyde 3-phosphate + L-glutamine + D-ribulose 5-phosphate(2-) → L-glutamate + 3 H2O + H+ + phosphate + Pyridoxal 5-phosphate | cytosol | 2.4.2.- | - | -
PYDXK: Pyridoxal Kinase | ATP + Pyridoxal → ADP + H+ + Pyridoxal 5-phosphate | cytosol | 2.7.1.35 | 1288492.4.1298_12.peg | -